Histidine biosynthesis in Acidithiobacillus ferrooxidans ATCC 23270

Genome GCF_000021485.1 (Other_Proteobacteria); 11 of 11 orthologous groups present.

- PrsA, Phosphoribosylpyrophosphate synthetase (COG0462; EC 2.7.6.1): AFE_RS12705 (WP_009567132.1, 315 aa)
- HisG, ATP phosphoribosyltransferase (COG0040; EC 2.4.2.17): AFE_RS13940 (WP_012537562.1, 215 aa)
- HisI2, Phosphoribosyl-ATP pyrophosphohydrolase (COG0140; EC 3.6.1.31): AFE_RS13975 (WP_012537569.1, 230 aa)
- HisI1, Phosphoribosyl-AMP cyclohydrolase (COG0139; EC 3.5.4.19): AFE_RS13975 (WP_012537569.1, 230 aa)
- HisA, Phosphoribosylformimino-5-aminoimidazole carboxamide ribonucleotide (ProFAR) isomerase (COG0106; EC 5.3.1.16): AFE_RS13965 (WP_012537567.1, 242 aa)
- HisF, Imidazole glycerol-phosphate, synthase subunit (COG0107; EC 4.3.2.10): AFE_RS13970 (WP_012537568.1, 253 aa)
- HisH, Imidazole glycerol-phosphate synthase, glutamine amidotransferase subunit (COG0118; EC 4.3.2.10): AFE_RS13960 (WP_012537566.1, 223 aa)
- HisB2, Imidazole glycerol-phosphate dehydratase (COG0131; EC 4.2.1.19): AFE_RS13955 (WP_012537565.1, 199 aa)
- HisB1/GmhB, Histidinol phosphatase, HAD superfamily (COG0241; EC 3.1.3.15): AFE_RS11830 (WP_009567476.1, 179 aa)
- HIS2, Histidinol phosphatase, PHP family (COG1387; EC 3.1.3.15): AFE_RS14235 (WP_012537597.1, 576 aa)
- HisD, Histidinol dehydrogenase (COG0141; EC 1.1.1.23): AFE_RS13945 (WP_012537563.1, 433 aa)
